# Citrate cycle (TCA cycle) - Brenneria goodwinii
KEGG pathway bgj00020
Organism: Brenneria goodwinii (Prokaryotes > Bacteria > Enterobacteria > Brenneria)
Genes are placed on KEGG's reference pathway by orthology. The organism may not use every step.
Class: Metabolism > Carbohydrate metabolism

The citrate cycle (TCA cycle, Krebs cycle) is an important aerobic pathway for the final steps of the oxidation of carbohydrates and fatty acids. The cycle starts with acetyl-CoA, the activated form of acetate, derived from glycolysis and pyruvate oxidation for carbohydrates and from beta oxidation of fatty acids. The two-carbon acetyl group in acetyl-CoA is transferred to the four-carbon compound of oxaloacetate to form the six-carbon compound of citrate. In a series of reactions two carbons in citrate are oxidized to CO2 and the reaction pathway supplies NADH for use in the oxidative phosphorylation and other metabolic processes. The pathway also supplies important precursor metabolites including 2-oxoglutarate. At the end of the cycle the remaining four-carbon part is transformed back to oxaloacetate. According to the genome sequence data, many organisms seem to lack genes for the full cycle, but contain genes for specific segments.

Citrate cycle (TCA cycle, Krebs cycle) (module M00009, complete in this genome):
1. Acetyl-CoA + Oxaloacetate <=> Citrate. Citrate + CoA <=> Acetyl-CoA + H2O + Oxaloacetate (R00351, EC 2.3.3.1). Catalysed by citrate synthase: gltA (AWC36_11935), gltA (AWC36_20625).
2. Citrate <=> Isocitrate. Citrate <=> cis-Aconitate + H2O (R01325, EC 4.2.1.3). Catalysed by aconitate hydratase: AWC36_06565; aconitate hydratase 2 / 2-methylisocitrate dehydratase: AWC36_23005. Then: Isocitrate <=> cis-Aconitate + H2O (R01900, EC 4.2.1.3). Catalysed by aconitate hydratase: AWC36_06565; aconitate hydratase 2 / 2-methylisocitrate dehydratase: AWC36_23005. Alternatively: Citrate <=> Isocitrate (R01324, EC 4.2.1.3). Catalysed by aconitate hydratase: AWC36_06565; aconitate hydratase 2 / 2-methylisocitrate dehydratase: AWC36_23005.
3. Isocitrate => 2-Oxoglutarate. Isocitrate + NADP+ <=> Oxalosuccinate + NADPH + H+ (R01899, EC 1.1.1.42). Catalysed by isocitrate dehydrogenase: AWC36_08460. Then: Oxalosuccinate <=> 2-Oxoglutarate + CO2 (R00268, EC 1.1.1.42). Catalysed by isocitrate dehydrogenase: AWC36_08460. Alternatively: Isocitrate + NADP+ <=> 2-Oxoglutarate + CO2 + NADPH + H+ (R00267, EC 1.1.1.42). Catalysed by isocitrate dehydrogenase: AWC36_08460.
4. 2-Oxoglutarate + Enzyme N6-(lipoyl)lysine => [Dihydrolipoyllysine-residue succinyltransferase] S-succinyldihydrolipoyllysine. 2-Oxoglutarate + Thiamin diphosphate <=> 3-Carboxy-1-hydroxypropyl-ThPP + CO2 (R00621, EC 1.2.4.2). Catalysed by 2-oxoglutarate dehydrogenase E1 component: AWC36_11910. Then: 3-Carboxy-1-hydroxypropyl-ThPP + Enzyme N6-(lipoyl)lysine <=> [Dihydrolipoyllysine-residue succinyltransferase] S-succinyldihydrolipoyllysine + Thiamin diphosphate (R03316, EC 1.2.4.2). Catalysed by 2-oxoglutarate dehydrogenase E1 component: AWC36_11910. Alternatively: 2-Oxoglutarate + Enzyme N6-(lipoyl)lysine <=> [Dihydrolipoyllysine-residue succinyltransferase] S-succinyldihydrolipoyllysine + CO2 (R01700, EC 1.2.4.2). Catalysed by 2-oxoglutarate dehydrogenase E1 component: AWC36_11910.
5. [Dihydrolipoyllysine-residue succinyltransferase] S-succinyldihydrolipoyllysine <=> Succinyl-CoA + Enzyme N6-(dihydrolipoyl)lysine. Succinyl-CoA + Enzyme N6-(dihydrolipoyl)lysine <=> CoA + [Dihydrolipoyllysine-residue succinyltransferase] S-succinyldihydrolipoyllysine (R02570, EC 2.3.1.61). Catalysed by 2-oxoglutarate dehydrogenase E2 component (dihydrolipoamide succinyltransferase): AWC36_11905.
6. Enzyme N6-(dihydrolipoyl)lysine <=> Enzyme N6-(lipoyl)lysine. Enzyme N6-(dihydrolipoyl)lysine + NAD+ <=> Enzyme N6-(lipoyl)lysine + NADH + H+ (R07618, EC 1.8.1.4). Catalysed by dihydrolipoyl dehydrogenase: AWC36_22975, AWC36_23060.
7. Succinyl-CoA <=> Succinate. ATP + Succinate + CoA <=> ADP + Orthophosphate + Succinyl-CoA (R00405, EC 6.2.1.5). Catalysed by succinyl-CoA synthetase alpha subunit: AWC36_11895; succinyl-CoA synthetase beta subunit: sucC (AWC36_11900).
8. Succinate <=> Fumarate. Quinone + Succinate <=> Hydroquinone + Fumarate (R02164, EC 1.3.5.1). Catalysed by succinate dehydrogenase flavoprotein subunit: sdhA (AWC36_11920); succinate dehydrogenase iron-sulfur subunit: sdhB (AWC36_11915); succinate dehydrogenase cytochrome b subunit: AWC36_11930; succinate dehydrogenase membrane anchor subunit: sdhD (AWC36_11925); succinate dehydrogenase flavoprotein subunit: AWC36_21315, AWC36_22640; succinate dehydrogenase iron-sulfur subunit: AWC36_21310, AWC36_22655; succinate dehydrogenase subunit C: AWC36_21305, AWC36_22650; succinate dehydrogenase subunit D: AWC36_21300, AWC36_22645.
9. Fumarate <=> (S)-Malate. (S)-Malate <=> Fumarate + H2O (R01082, EC 4.2.1.2). Catalysed by fumarate hydratase, class I: AWC36_14095, AWC36_18665; fumarate hydratase, class II: fumC (AWC36_07665).
10. (S)-Malate => Oxaloacetate. (S)-Malate + NAD+ <=> Oxaloacetate + NADH + H+ (R00342, EC 1.1.1.37). Catalysed by malate dehydrogenase: AWC36_15500. Alternatively: (S)-Malate + Quinone <=> Oxaloacetate + Hydroquinone (R00361, EC 1.1.5.4). Catalysed by malate dehydrogenase (quinone): AWC36_02915.

Pyruvate oxidation, pyruvate => acetyl-CoA (module M00307, complete in this genome):
1. Pyruvate + Thiamin diphosphate => 2-(alpha-Hydroxyethyl)thiamine diphosphate. Pyruvate + Thiamin diphosphate <=> 2-(alpha-Hydroxyethyl)thiamine diphosphate + CO2 (R00014, EC 1.2.4.1). Catalysed by pyruvate dehydrogenase E1 component: aceE (AWC36_22965).
2. 2-(alpha-Hydroxyethyl)thiamine diphosphate + Enzyme N6-(lipoyl)lysine <=> [Dihydrolipoyllysine-residue acetyltransferase] S-acetyldihydrolipoyllysine + Thiamin diphosphate (R03270, EC 1.2.4.1). Catalysed by pyruvate dehydrogenase E1 component: aceE.
3. [Dihydrolipoyllysine-residue acetyltransferase] S-acetyldihydrolipoyllysine <=> Acetyl-CoA + Enzyme N6-(dihydrolipoyl)lysine. Acetyl-CoA + Enzyme N6-(dihydrolipoyl)lysine <=> CoA + [Dihydrolipoyllysine-residue acetyltransferase] S-acetyldihydrolipoyllysine (R02569, EC 2.3.1.12). Catalysed by pyruvate dehydrogenase E2 component (dihydrolipoyllysine-residue acetyltransferase): aceF (AWC36_22970), AWC36_23055.
Alternative to steps 1-3: Pyruvate => Acetyl-CoA. Pyruvate + CoA + NAD+ <=> Acetyl-CoA + CO2 + NADH + H+ (R00209, EC 1.2.1.104). Catalysed by pyruvate dehydrogenase E1 component: aceE; dihydrolipoyl dehydrogenase: AWC36_22975, AWC36_23060; pyruvate dehydrogenase E2 component (dihydrolipoyllysine-residue acetyltransferase): aceF, AWC36_23055. Alternatively: 2 Reduced ferredoxin + Acetyl-CoA + CO2 + 2 H+ <=> 2 Oxidized ferredoxin + Pyruvate + CoA (R01196, EC 1.2.7.1). Catalysed by pyruvate ferredoxin oxidoreductase alpha subunit: porA (AWC36_11230); pyruvate ferredoxin oxidoreductase beta subunit: AWC36_11225; pyruvate ferredoxin oxidoreductase delta subunit: AWC36_11235; pyruvate ferredoxin oxidoreductase gamma subunit: AWC36_11240; pyruvate-ferredoxin/flavodoxin oxidoreductase: AWC36_14555. Alternatively: Pyruvate + CoA + Oxidized flavodoxin <=> Acetyl-CoA + CO2 + Reduced flavodoxin (R10866, EC 1.2.8.1). Catalysed by pyruvate-ferredoxin/flavodoxin oxidoreductase: AWC36_14555.
4. Enzyme N6-(dihydrolipoyl)lysine <=> Enzyme N6-(lipoyl)lysine. Reaction R07618 (AWC36_22975, AWC36_23060), as in step 6 of module M00009.

Further reactions:
Oxaloacetate => Phosphoenolpyruvate. ATP + Oxaloacetate <=> ADP + Phosphoenolpyruvate + CO2 (R00341, EC 4.1.1.49). Catalysed by phosphoenolpyruvate carboxykinase (ATP): AWC36_20695.

Compounds on the reference map, across all species:
Pyruvate; Acetyl-CoA; 2-Oxoglutarate; Oxaloacetate; Succinate; Thiamin diphosphate; Phosphoenolpyruvate; Succinyl-CoA; Fumarate; (S)-Malate; Citrate; Isocitrate; cis-Aconitate; 2-(alpha-Hydroxyethyl)thiamine diphosphate; Oxalosuccinate; 3-Carboxy-1-hydroxypropyl-ThPP; Enzyme N6-(lipoyl)lysine; Enzyme N6-(dihydrolipoyl)lysine; [Dihydrolipoyllysine-residue succinyltransferase] S-succinyldihydrolipoyllysine; [Dihydrolipoyllysine-residue acetyltransferase] S-acetyldihydrolipoyllysine

Modules complete in this genome:
Citrate cycle, first carbon oxidation, oxaloacetate => 2-oxoglutarate (M00010)
Citrate cycle, second carbon oxidation, 2-oxoglutarate => oxaloacetate (M00011)
Gluconeogenesis, oxaloacetate => fructose-6P (M00003)
Citrate cycle (TCA cycle, Krebs cycle) (M00009)
Pyruvate oxidation, pyruvate => acetyl-CoA (M00307)

Related pathways:
Glycolysis / Gluconeogenesis; Ascorbate and aldarate metabolism; Fatty acid biosynthesis; Fatty acid degradation; Oxidative phosphorylation; Arginine biosynthesis; Alanine, aspartate and glutamate metabolism; Valine, leucine and isoleucine degradation; Tyrosine metabolism; D-Amino acid metabolism; Glyoxylate and dicarboxylate metabolism
